Styrene degradation - Rathayibacter iranicus
KEGG pathway ria00643
Organism: Rathayibacter iranicus (Prokaryotes > Bacteria > Actinomycetota > Rathayibacter)
Derived from the reference map by orthology, which does not show that the pathway is active here.
Class: Metabolism > Xenobiotics biodegradation and metabolism

Reactions
* Acrylamide => Acrylic acid. Acrylic acid + Ammonia <=> Acrylamide + H2O (R05551, EC 3.5.1.4). Catalysed by amidase: C7V51_00750, C7V51_05415.
* 3-Vinylcatechol => 2-Hydroxy-6-oxoocta-2,4,7-trienoate. 3-Vinylcatechol + Oxygen <=> 2-Hydroxy-6-oxoocta-2,4,7-trienoate (R05404, EC 1.13.11.2). Catalysed by catechol 2,3-dioxygenase: C7V51_13410.
* 2-Phenylacetamide => Phenylacetic acid. 2-Phenylacetamide + H2O <=> Phenylacetic acid + Ammonia (R02540, EC 3.5.1.4). Catalysed by amidase: C7V51_00750, C7V51_05415.
